5-phospho-alpha-D-ribose 1-diphosphate biosynthesis in Allopontixanthobacter confluentis

Class: Metabolic intermediate biosynthesis. Proteins placed by automatic annotation (unreviewed entries).

Sub-pathway: 5-phospho-alpha-D-ribose 1-diphosphate from D-ribose 5-phosphate (route I)
Step 1 of 1: ribose-phosphate diphosphokinase (EC 2.7.6.1). Genes: prs (GRI44_09960, A0A6L7GG68)
  D-ribose 5-phosphate + ATP = 5-phospho-alpha-D-ribose 1-diphosphate + AMP + H(+) [RHEA:15609]
